Nitrate reduction (denitrification) in Corticimicrobacter populi

Class: Nitrogen metabolism. Proteins placed by automatic annotation (unreviewed entries).

Sub-pathway: dinitrogen from nitrate
Step 2 of 4: nitrite reductase (NO-forming) (EC 1.7.2.1). Genes: nirK (DD235_07790, A0A2V1K4I5)
  nitric oxide + Fe(III)-[cytochrome c] + H2O = Fe(II)-[cytochrome c] + nitrite + 2 H(+) [RHEA:15233]
Step 4 of 4: nitrous-oxide reductase (EC 1.7.2.4). Genes: nosZ (DD235_14795, A0A2V1JX99)
  N2 + 2 Fe(III)-[cytochrome c] + H2O = nitrous oxide + 2 Fe(II)-[cytochrome c] + 2 H(+) [RHEA:43108]
